Organism: Velocimicrobium porci. Proteins placed by automatic annotation (unreviewed entries).

Sub-pathway: L-histidine from 5-phospho-alpha-D-ribose 1-diphosphate
Step 3 of 9: phosphoribosyl-AMP cyclohydrolase (EC 3.5.4.19); phosphoribosyl-ATP diphosphatase (EC 3.6.1.31). Genes: hisI (FYJ58_09150, A0A6L5XYW1)
  1-(5-phospho-beta-D-ribosyl)-5'-AMP + H2O = 1-(5-phospho-beta-D-ribosyl)-5-[(5-phospho-beta-D-ribosylamino)methylideneamino]imidazole-4-carboxamide [RHEA:20049]
  1-(5-phospho-beta-D-ribosyl)-ATP + H2O = 1-(5-phospho-beta-D-ribosyl)-5'-AMP + diphosphate + H(+) [RHEA:22828]
Step 8 of 9: histidinol-phosphatase (EC 3.1.3.15). Genes: FYJ58_04160 (A0A6L5XWF2), FYJ58_14225 (A0A6L5Y1G1)
  L-histidinol phosphate + H2O = L-histidinol + phosphate [RHEA:14465]

Pathway: L-histidine biosynthesis (amino-acid biosynthesis) in Velocimicrobium porci.
